Organism: Eucalyptus grandis
Source: MapMan bin assignment (PLAZA 5.0)

Genes assigned to this bin (1):
- LOC104422894 (proteasome subunit alpha type-5)

MapMan bin: Protein homeostasis > ubiquitin-proteasome system > 26S proteasome > 20S core particle > alpha-type components > component alpha type-5
Identifier: 19.2.5.1.1.5
Parent bin: Protein homeostasis > ubiquitin-proteasome system > 26S proteasome > 20S core particle > alpha-type components
